glucosinolate biosynthesis from tyrosine in Hypericibacter adhaerens
Subsystem of Hypericibacter-adhaerens (paromita98/RECONSTRUCTION-OF-GENOME-SCALE-METABOLIC-MODEL), a genome-scale metabolic model of Hypericibacter adhaerens. It holds 7 reactions and 9 genes.

reaction | equation | compartment | EC | gene rule | PMID
rxn00566_c0: L-Cysteine hydrogen-sulfide-lyase (deaminating; pyruvate-forming) | H2O + L-Cysteine -> H+ + Pyruvate + NH3 + H2S | cytosol | 4.4.1.1, 4.2.1.15 | NZ_CP042582_1_2001682_2000567 or NZ_CP042582_1_2053020_2051755 or NZ_CP042582_1_2345507_2344350 or NZ_CP042582_1_3045948_3047219 or NZ_CP042582_1_3414638_3413553 or NZ_CP042582_1_4412804_4411545 or NZ_CP042582_1_4787414_4786149 or NZ_CP042582_1_4916382_4915231 | -
rxn01735_c0: L-Cystine L-Cysteine-lyase (deaminating) | H2O + L-Cystine <-> Pyruvate + NH3 + Thiocysteine | cytosol | 4.4.1.1, 4.2.1.15 | NZ_CP042582_1_2001682_2000567 or NZ_CP042582_1_2053020_2051755 or NZ_CP042582_1_2345507_2344350 or NZ_CP042582_1_3045948_3047219 or NZ_CP042582_1_3414638_3413553 or NZ_CP042582_1_4412804_4411545 or NZ_CP042582_1_4787414_4786149 or NZ_CP042582_1_4916382_4915231 | -
rxn00950_c0: Cystathionine L-homocysteine-lyase (deaminating) | H2O + Cystathionine -> Pyruvate + NH3 + Homocysteine | cytosol | 4.4.1.13, 4.4.1.6, 4.4.1.8 | NZ_CP042582_1_2762627_2763820 | -
rxn03379_c0: Selenocystathionine L-homocysteine-lyase (deaminating) | H2O + Selenocystathionine -> Pyruvate + NH3 + Selenohomocysteine | cytosol | 4.4.1.13, 4.4.1.6, 4.4.1.8 | NZ_CP042582_1_2762627_2763820 | -
rxn06282_c0: S-Alkyl-L-cysteine alkylthiol-lyase (deaminating) | H2O + H+ + S-Alkyl-L-cysteine -> Pyruvate + NH3 + Alkyl thiol | cytosol | 4.4.1.13, 4.4.1.6, 4.4.1.8 | NZ_CP042582_1_2762627_2763820 | -
rxn06404_c0: RS-CH2-CH(NH3+)COO- thiol-lyase (deaminating) | H2O + H+ + S-Aryl-L-cysteine -> Pyruvate + NH3 + RSH | cytosol | 4.4.1.13, 4.4.1.6, 4.4.1.8 | NZ_CP042582_1_2762627_2763820 | -
rxn15166_c0: L-cystathionine L-homocysteine-lyase (deaminating; pyruvate-forming) | H2O + (2R)-2-azaniumyl-4-{[(2R)-2-azaniumyl-2-carboxylatoethyl]sulfanyl}butanoate -> Pyruvate + NH3 + Homocysteine | cytosol | 4.4.1.13, 4.4.1.6, 4.4.1.8 | NZ_CP042582_1_2762627_2763820 | -